# SNARE interactions in vesicular transport - Babylonia areolata (ivory shell)
KEGG pathway barl04130
Organism: Babylonia areolata (ivory shell) (Eukaryotes > Animals > other Protostomes > Mollusks)
Genes are placed on KEGG's reference pathway by orthology. The organism may not use every step.
Only part of this genome's gene assignments is listed here.
Class: Genetic Information Processing > Folding, sorting and degradation

[Interactions and regulation (reference wiring, genes placed by orthology)]
- 143301876 [VAMP2] activates 143288414 [STX1A].

[Genes]
- 143288414: syntaxin 1A [K04560]
- 143300692: syntaxin 16 [K08489]
- 143281332: syntaxin-5-like [K08490]
- 143279470: syntaxin-17-like [K08491]
- 143293660: syntaxin-18-like [K08492]
- 143300856: protein transport protein SEC20 [K08497]
- 143297012: unconventional SNARE in the endoplasmic reticulum protein 1 [K08507]
- 143288177: synaptosomal-associated protein 29 [K08509]
- 143296672: synaptobrevin homolog YKT6 [K08516]
- 143301876: vesicle-associated membrane protein 2 [K13504]
